EMBL GEMs Aneurinibacillus migulanus DSM 2895: NAD Metabolism
Organism: Aneurinibacillus migulanus DSM 2895
5 reactions and 5 genes.
The model file names no subsystems; reactions are grouped by the subsystem or pathway that their identifiers have in BiGG, VMH, KEGG or MetaCyc, so a group may be only a fragment of its pathway.

1. Nicotinate-mononucleotide adenylyltransferase, EC 6.3.5.1
   ATP + Deamino-NAD+ + L-Glutamine + H2O → AMP + L-Glutamate + H+ + NAD+ + Diphosphate  (cytosol)
   Genes: mnmA

2. Nicotinamide ribonucleotide phosphohydrolase, EC 3.1.3.5
   H2O + NMN → Phosphate + N Ribosylnicotinamide C11H15N2O5  (cytosol)
   Genes: AF333_RS19715 or AF333_RS04775

3. Purine nucleoside phosphorylase, EC 2.4.2.1
   Phosphate + N Ribosylnicotinamide C11H15N2O5 ⇌ H+ + Nicotinamide + Alpha-D-Ribose 1-phosphate  (cytosol)
   Genes: WP_043068039.1 or deoD

4. Nicotinate D-ribonucleotide synthase (ATP), EC 2.7.1.173
   ATP + Nicotinate D-ribonucleoside → ADP + H+ + Nicotinate D-ribonucleotide  (cytosol)
   Genes: AF333_RS04775

5. 5'-nucleotidase, EC 3.1.3.5
   H2O + Nicotinate D-ribonucleotide → Phosphate + Nicotinate D-ribonucleoside  (cytosol)
   Genes: AF333_RS19715 or AF333_RS04775